Alkalihalobacillus sp. DSM 23008

Carbohydrate-active enzymes of this genome, by CAZy family (locus or protein name [GenBank protein]).
Taxonomy ID: 3025676
Lineage: cellular organisms; Bacteria; Bacillati; Bacillota; Bacilli; Caryophanales; Bacillaceae; Alkalihalobacillus; unclassified Alkalihalobacillus
Glycoside Hydrolases (GH) in 41 proteins; GlycosylTransferases (GT) in 29 proteins; Polysaccharide Lyases (PL) in 1 proteins; Carbohydrate Esterases (CE) in 7 proteins; Auxiliary Activitys (AA) in 1 proteins; Carbohydrate-Binding Modules (CBM) in 15 proteins

GH1 (1): PQ477_11250 [WDF02100.1]
GH2 (2): PQ477_05970 [WDF05009.1]; PQ477_10000 [WDF05742.1]
GH3 (3): PQ477_11360 [WDF02122.1]; PQ477_17435 (NagZ) [WDF03255.1]; PQ477_04985 (BglX) [WDF05876.1]
GH4 (3): PQ477_17225 [WDF03215.1]; PQ477_04180 [WDF04666.1]; PQ477_10580 [WDF01970.1]
GH5 (1): PQ477_10715 [WDF01997.1]
GH13 (4): PQ477_12365 [WDF02316.1]; PQ477_14235 (TreC) [WDF02670.1]; PQ477_16705 (fragment) [WDF03116.1]; PQ477_05910 [WDF04998.1]
GH13+CBM20 (1): PQ477_07405 [WDF05286.1]
GH16 (2): PQ477_12240 [WDF02291.1]; PQ477_11850 [WDF02218.1]
GH18+CBM5+CBM5 (1): PQ477_13165 [WDF02469.1]
GH23 (2): PQ477_08865 [WDF05531.1]; PQ477_00620 [WDF04011.1]
GH29 (1): PQ477_11350 [WDF02120.1]
GH31 (1): PQ477_17890 [WDF03343.1]
GH32 (2): PQ477_18235 [WDF03410.1]; PQ477_18240 [WDF03411.1]
GH35 (1): PQ477_07935 [WDF05375.1]
GH38 (1): PQ477_11355 [WDF02121.1]
GH43+CBM91 (1): PQ477_05635 [WDF04945.1]
GH51 (2): PQ477_17170 [WDF03205.1]; PQ477_17145 [WDF03200.1]
GH73 (2): PQ477_03035 [WDF04465.1]; PQ477_05685 [WDF04955.1]
GH81+CBM56 (1): PQ477_07315 [WDF05271.1]
GH88 (1): PQ477_05560 [WDF04930.1]
GH144 (1): PQ477_07930 [WDF05374.1]
GH170 (1): PQ477_09430 [WDF05632.1]
GH171 (1): PQ477_12265 [WDF02296.1]
GHnc (2): PQ477_16360 [WDF03056.1]; PQ477_19430 [WDF03636.1]
GT1 (1): PQ477_05395 (fragment) [WDF04897.1]
GT2 (13): PQ477_16770 [WDF03129.1]; PQ477_13975 [WDF02620.1]; PQ477_00545 [WDF03996.1]; PQ477_07135 [WDF05235.1]; PQ477_07165 [WDF05241.1]; PQ477_03040 [WDF04466.1]; PQ477_11135 [WDF02077.1]; PQ477_10390 [WDF05817.1]; PQ477_17795 [WDF03324.1]; PQ477_03065 [WDF04471.1]; PQ477_03295 [WDF04515.1]; PQ477_00540 [WDF03995.1]; PQ477_00535 [WDF03994.1]
GT4 (4): PQ477_04505 [WDF05872.1]; PQ477_04500 [WDF04726.1]; PQ477_18900 (BshA) [WDF03535.1]; PQ477_07140 [WDF05236.1]
GT28 (1): PQ477_08045 [WDF05396.1]
GT51 (5): PQ477_14955 [WDF02793.1]; PQ477_18815 [WDF03519.1]; PQ477_06435 [WDF05100.1]; PQ477_01805 [WDF04240.1]; PQ477_15235 [WDF02843.1]
GT119 (4): PQ477_20580 (SpovE) [WDF03854.1]; PQ477_01950 (FtsW) [WDF04269.1]; PQ477_06075 [WDF05030.1]; PQ477_01945 (RodA) [WDF04268.1]
GTnc (1): PQ477_00580 [WDF04003.1]
PL9 (1): PQ477_17755 [WDF03316.1]
CE4 (5): PQ477_08725 (PdaB) [WDF05510.1]; PQ477_09105 [WDF05576.1]; PQ477_19910 [WDF03728.1]; PQ477_14405 (PdaA) [WDF02703.1]; PQ477_04605 [WDF04745.1]
CE9 (1): PQ477_15005 (NagA) [WDF02803.1]
CE14 (1): PQ477_18905 (Bshb1) [WDF03536.1]
AA10+CBM5 (1): PQ477_04515 [WDF04728.1]
CBM4+GH16+CBM4 (1): PQ477_05495 [WDF04917.1]
CBM5+CBM5 (1): PQ477_04495 [WDF04725.1]
CBM34+GH13 (1): PQ477_12345 [WDF02312.1]
CBM50 (6): PQ477_04425 (SafA) [WDF04713.1]; PQ477_00725 [WDF04032.1]; PQ477_15305 [WDF02856.1]; PQ477_01130 (SpoviD) [WDF04112.1]; PQ477_12205 [WDF02284.1]; PQ477_04445 [WDF05871.1]
CBM50+CBM50+GH18 (1): PQ477_03100 [WDF04478.1]